Organism: Homo sapiens

Predicted complexes listed under this subunit:
1. [this subunit], FAM186B [hu.MAP3]

Subunit: PNLIPRP2